Glutathione biosynthesis in Ectothiorhodospira mobilis

Class: Sulfur metabolism. Proteins placed by automatic annotation (unreviewed entries).

Sub-pathway: glutathione from L-cysteine and L-glutamate
Step 1 of 2: glutamate--cysteine ligase (EC 6.3.2.2). Genes: gshA (SAMN05421721_10189, A0A1I4P979)
  L-cysteine + L-glutamate + ATP = gamma-L-glutamyl-L-cysteine + ADP + phosphate + H(+) [RHEA:13285]
Step 2 of 2: glutathione synthase (EC 6.3.2.3). Genes: gshB (SAMN05421721_11620, A0A1I4SF51)
  gamma-L-glutamyl-L-cysteine + glycine + ATP = glutathione + ADP + phosphate + H(+) [RHEA:13557]
